Pathway: Riboflavin metabolism - Paenalkalicoccus suaedae
KEGG pathway psua00740
Organism: Paenalkalicoccus suaedae (Prokaryotes > Bacteria > Bacilli > Paenalkalicoccus)
Derived from the reference map by orthology, which does not show that the pathway is active here.
Class: Metabolism > Metabolism of cofactors and vitamins

Riboflavin biosynthesis, plants and bacteria, GTP => riboflavin/FMN/FAD (module M00125, complete in this genome)
Step 1: GTP => 2,5-Diamino-6-(5-phospho-D-ribosylamino)pyrimidin-4(3H)-one. GTP + 4 H2O <=> Formate + 2,5-Diamino-6-(5-phospho-D-ribosylamino)pyrimidin-4(3H)-one + 2 Orthophosphate (R00425, EC 3.5.4.25). Catalysed by 3,4-dihydroxy 2-butanone 4-phosphate synthase / GTP cyclohydrolase II: FLK61_30430.
Step 2: 2,5-Diamino-6-(5-phospho-D-ribosylamino)pyrimidin-4(3H)-one => 5-Amino-6-(5'-phosphoribosylamino)uracil. 2,5-Diamino-6-(5-phospho-D-ribosylamino)pyrimidin-4(3H)-one + H2O <=> 5-Amino-6-(5'-phosphoribosylamino)uracil + Ammonia (R03459, EC 3.5.4.26). Catalysed by diaminohydroxyphosphoribosylaminopyrimidine deaminase / 5-amino-6-(5-phosphoribosylamino)uracil reductase: ribD (FLK61_30420).
Step 3: 5-Amino-6-(5'-phosphoribosylamino)uracil => 5-Amino-6-(5'-phospho-D-ribitylamino)uracil. 5-Amino-6-(5'-phospho-D-ribitylamino)uracil + NADP+ <=> 5-Amino-6-(5'-phosphoribosylamino)uracil + NADPH + H+ (R03458, EC 1.1.1.193). Catalysed by diaminohydroxyphosphoribosylaminopyrimidine deaminase / 5-amino-6-(5-phosphoribosylamino)uracil reductase: ribD.
Step 4: 5-Amino-6-(5'-phospho-D-ribitylamino)uracil => 5-Amino-6-(1-D-ribitylamino)uracil. 5-Amino-6-(5'-phospho-D-ribitylamino)uracil + H2O <=> 5-Amino-6-(1-D-ribitylamino)uracil + Orthophosphate (R07280, EC 3.1.3.104). Catalysed by 5-amino-6-(5-phospho-D-ribitylamino)uracil phosphatase: FLK61_31740.
Step 5: New starting compound: D-Ribulose 5-phosphate => L-3,4-Dihydroxybutan-2-one 4-phosphate. D-Ribulose 5-phosphate <=> L-3,4-Dihydroxybutan-2-one 4-phosphate + Formate (R07281, EC 4.1.99.12). Catalysed by 3,4-dihydroxy 2-butanone 4-phosphate synthase / GTP cyclohydrolase II: FLK61_30430.
Step 6: 5-Amino-6-(1-D-ribitylamino)uracil + L-3,4-Dihydroxybutan-2-one 4-phosphate => 6,7-Dimethyl-8-(D-ribityl)lumazine. 5-Amino-6-(1-D-ribitylamino)uracil + L-3,4-Dihydroxybutan-2-one 4-phosphate <=> 6,7-Dimethyl-8-(D-ribityl)lumazine + 2 H2O + Orthophosphate (R04457, EC 2.5.1.78). Catalysed by 6,7-dimethyl-8-ribityllumazine synthase: FLK61_30435.
Step 7: 6,7-Dimethyl-8-(D-ribityl)lumazine => Riboflavin. 2 6,7-Dimethyl-8-(D-ribityl)lumazine <=> Riboflavin + 5-Amino-6-(1-D-ribitylamino)uracil (R00066, EC 2.5.1.9). Catalysed by riboflavin synthase: ribE (FLK61_30425).
Step 8: Riboflavin => FMN. ATP + Riboflavin <=> ADP + FMN (R00549, EC 2.7.1.26). Catalysed by riboflavin kinase / FMN adenylyltransferase: ribF (FLK61_32335).
Step 9: FMN => FAD. ATP + FMN <=> Diphosphate + FAD (R00161, EC 2.7.7.2). Catalysed by riboflavin kinase / FMN adenylyltransferase: ribF.

Further reactions
Dimethylallyl phosphate + Reduced FMN => Prenylated FMNH2. Dimethylallyl phosphate + Reduced FMN <=> Prenylated FMNH2 + Orthophosphate (R11225, EC 2.5.1.129). Catalysed by flavin prenyltransferase: FLK61_25250.
FMN => Reduced FMN. Reduced FMN + NADP+ <=> FMN + NADPH + H+ (R05706, EC 1.5.1.38). Catalysed by FMN reductase (NADPH): nfsA (FLK61_33430), nfsA (FLK61_37540).
Dimethylallyl diphosphate => Dimethylallyl phosphate. Dimethylallyl diphosphate + H2O <=> Dimethylallyl phosphate + Orthophosphate (R12896, EC 3.6.1.-). Catalysed by ADP-ribose diphosphatase: FLK61_30340.
Prenol => Dimethylallyl phosphate. Prenol + ATP <=> Dimethylallyl phosphate + ADP (R12897, EC 2.7.1.-). Catalysed by hydroxyethylthiazole kinase: thiM (FLK61_27700).

Modules complete in this genome
Riboflavin biosynthesis, plants and bacteria, GTP => riboflavin/FMN/FAD (M00125)
